One subsystem of AGORA2 Ruminococcus albus 8, a genome-scale metabolic model of Ruminococcus albus 8, version 2.01: 12 reactions and 19 genes.

- Cytidine + H2O + H+ → Ammonium + Uridine in the cytosol. Cytidine Deaminase (EC 3.5.4.5), encoded by (WP_002852416.1 or WP_002848902.1 or WP_002849547.1 or WP_002851567.1 or CUS_RS15315) or CUS_RS11955.
- phosphate + Uridine ⇌ alpha-D-Ribose 1-phosphate + uracil in the cytosol. Pyrimidine-Nucleoside Phosphorylase (Uracil) (EC 2.4.2.2, 2.4.2.3), encoded by WP_002851044.1 or CUS_RS12065.
- dCMP + H2O + H+ → dUMP + Ammonium in the cytosol. dCMP deaminase irreversible, encoded by CUS_RS08465 or CUS_RS13260 or CUS_RS07120.
- dCTP + 2 H2O → dUMP + Ammonium + Diphosphate in the cytosol. dCTP aminohydrolase (dUMP-forming), encoded by WP_002848902.1 or WP_002852416.1 or CUS_RS15315 or WP_002851567.1 or WP_002849547.1.
- Deoxycytidine + H2O + H+ → Deoxyuridine + Ammonium in the cytosol. Deoxycytidine Deaminase (EC 3.5.4.5), encoded by (CUS_RS15315 or WP_002849547.1 or WP_002851567.1 or WP_002848902.1 or WP_002852416.1) or CUS_RS11955.
- (S)-dihydroorotate + NAD+ → H+ + NADH + Orotate in the cytosol. NAD dependent dihydoorotic acid dehydrogenase, encoded by 246199.4.747_11.peg or 246199.4.748_10.peg.
- 5,6-dihydrouracil + H2O → N-carbamoyl-beta-alaninate + H+ in the cytosol. Dihydropyrimidinase (5, 6-Dihydrouracil) (EC 3.5.2.2), encoded by CUS_RS18665.
- dUTP + H2O → dUMP + H+ + Diphosphate in the cytosol. DUTP Diphosphatase (EC 3.6.1.-, 3.6.1.23, 3.6.1.9), encoded by (CUS_RS05585 or WP_002848272.1) or CUS_RS14545.
- H2O + P1,P4-Bis(5-uridyl) tetraphosphate; UppppU ⇌ 2 H+ + UMP + UTP in the cytosol. P1,P4-Bis(5-nucleosyl)-tetraphosphate nucleotidohydrolase (EC 3.6.1.17), encoded by CUS_RS07615.
- 5,6-dihydrouracil + NAD+ → H+ + NADH + uracil in the cytosol. 5, 6-Dihydrouracil:NAD+ Oxidoreductase (EC 1.3.1.1), encoded by WP_002848702.1.
- H+ + NADH + Thymine → 5,6-dihydrothymine + NAD+ in the cytosol. 5, 6-Dihydrothymine:NAD+ Oxidoreductase (EC 1.3.1.1), encoded by WP_002848702.1.
- 5,6-dihydrothymine + H2O → 3-Ureidoisobutyrate + H+ in the cytosol. Dihydropyrimidinase (Dihydrothymine) (EC 3.5.2.2), encoded by CUS_RS18665.

Genes: WP_002852416.1, WP_002848902.1, WP_002849547.1, WP_002851567.1, CUS_RS15315, CUS_RS11955, CUS_RS08465, CUS_RS13260, CUS_RS07120, 246199.4.747_11.peg, 246199.4.748_10.peg, CUS_RS18665, CUS_RS05585, WP_002848272.1, CUS_RS14545, WP_002851044.1, CUS_RS12065, CUS_RS07615, WP_002848702.1

Subsystem: Pyrimidine catabolism